# Aminoacyl-tRNA biosynthesis - Kocuria marina subsp. indica
KEGG pathway kii00970
Organism: Kocuria marina subsp. indica (Prokaryotes > Bacteria > Actinomycetota > Kocuria)
The steps and any description are KEGG's general ones. This genome's genes are matched to them by orthology.
Only part of this genome's gene assignments is listed here.
Class: Genetic Information Processing > Translation

Reactions:
* L-Tyrosine => L-Tyrosyl-tRNA(Tyr). ATP + L-Tyrosine + tRNA(Tyr) <=> AMP + Diphosphate + L-Tyrosyl-tRNA(Tyr) (R02918, EC 6.1.1.1). Catalysed by tyrosyl-tRNA synthetase: KocCE7_08265.
* L-Alanine => L-Alanyl-tRNA. ATP + L-Alanine + tRNA(Ala) <=> AMP + Diphosphate + L-Alanyl-tRNA (R03038, EC 6.1.1.7). Catalysed by alanyl-tRNA synthetase: alaS (KocCE7_06905).
* L-Arginine => L-Arginyl-tRNA(Arg). ATP + L-Arginine + tRNA(Arg) <=> AMP + Diphosphate + L-Arginyl-tRNA(Arg) (R03646, EC 6.1.1.19). Catalysed by arginyl-tRNA synthetase: KocCE7_04790.
* L-Asparaginyl-tRNA(Asn) => L-Aspartyl-tRNA(Asn). L-Asparaginyl-tRNA(Asn) + L-Glutamate + Orthophosphate + ADP <=> L-Aspartyl-tRNA(Asn) + L-Glutamine + ATP + H2O (R04212, EC 6.3.5.6). Catalysed by aspartyl-tRNA(Asn)/glutamyl-tRNA(Gln) amidotransferase subunit A: gatA (KocCE7_04090); aspartyl-tRNA(Asn)/glutamyl-tRNA(Gln) amidotransferase subunit B: gatB (KocCE7_04095); aspartyl-tRNA(Asn)/glutamyl-tRNA(Gln) amidotransferase subunit C: gatC (KocCE7_04085).
* L-Cysteine => L-Cysteinyl-tRNA(Cys). ATP + L-Cysteine + tRNA(Cys) <=> AMP + Diphosphate + L-Cysteinyl-tRNA(Cys) (R03650, EC 6.1.1.16). Catalysed by cysteinyl-tRNA synthetase: KocCE7_10030.
* Glutaminyl-tRNA => L-Glutamyl-tRNA(Gln). Glutaminyl-tRNA + L-Glutamate + Orthophosphate + ADP <=> L-Glutamyl-tRNA(Gln) + L-Glutamine + ATP + H2O (R03905, EC 6.3.5.7). Catalysed by aspartyl-tRNA(Asn)/glutamyl-tRNA(Gln) amidotransferase subunit A: gatA; aspartyl-tRNA(Asn)/glutamyl-tRNA(Gln) amidotransferase subunit B: gatB; aspartyl-tRNA(Asn)/glutamyl-tRNA(Gln) amidotransferase subunit C: gatC.
* Glycine => Glycyl-tRNA(Gly). ATP + Glycine + tRNA(Gly) <=> AMP + Diphosphate + Glycyl-tRNA(Gly) (R03654, EC 6.1.1.14). Catalysed by glycyl-tRNA synthetase: KocCE7_08930.
* L-Histidine => L-Histidyl-tRNA(His). ATP + L-Histidine + tRNA(His) <=> AMP + Diphosphate + L-Histidyl-tRNA(His) (R03655, EC 6.1.1.21). Catalysed by histidyl-tRNA synthetase: KocCE7_06960.
* L-Isoleucine => L-Isoleucyl-tRNA(Ile). ATP + L-Isoleucine + tRNA(Ile) <=> AMP + Diphosphate + L-Isoleucyl-tRNA(Ile) (R03656, EC 6.1.1.5). Catalysed by isoleucyl-tRNA synthetase: KocCE7_05705.
* L-Leucine => L-Leucyl-tRNA. ATP + L-Leucine + tRNA(Leu) <=> AMP + Diphosphate + L-Leucyl-tRNA (R03657, EC 6.1.1.4). Catalysed by leucyl-tRNA synthetase: KocCE7_06760.
* L-Lysine => L-Lysyl-tRNA. ATP + L-Lysine + tRNA(Lys) <=> AMP + Diphosphate + L-Lysyl-tRNA (R03658, EC 6.1.1.6). Catalysed by lysyl-tRNA synthetase, class II: lysX (KocCE7_00085), lysS (KocCE7_10305).
* L-Methionine => L-Methionyl-tRNA. ATP + L-Methionine + tRNA(Met) <=> AMP + Diphosphate + L-Methionyl-tRNA (R03659, EC 6.1.1.10). Catalysed by methionyl-tRNA synthetase: KocCE7_05110.
* L-Methionyl-tRNA + 10-Formyltetrahydrofolate <=> Tetrahydrofolate + N-Formylmethionyl-tRNA (R03940, EC 2.1.2.9). Catalysed by methionyl-tRNA formyltransferase: KocCE7_05960.
* L-Phenylalanine => L-Phenylalanyl-tRNA(Phe). ATP + L-Phenylalanine + tRNA(Phe) <=> AMP + Diphosphate + L-Phenylalanyl-tRNA(Phe) (R03660, EC 6.1.1.20). Catalysed by phenylalanyl-tRNA synthetase alpha chain: KocCE7_08490; phenylalanyl-tRNA synthetase beta chain: KocCE7_08485.
* L-Proline => L-Prolyl-tRNA(Pro). ATP + L-Proline + tRNA(Pro) <=> AMP + Diphosphate + L-Prolyl-tRNA(Pro) (R03661, EC 6.1.1.15). Catalysed by prolyl-tRNA synthetase: KocCE7_08730.
* L-Serine => L-Seryl-tRNA(Ser). ATP + L-Serine + tRNA(Ser) <=> AMP + Diphosphate + L-Seryl-tRNA(Ser) (R03662, EC 6.1.1.11). Catalysed by seryl-tRNA synthetase: KocCE7_10405.
* L-Threonine => L-Threonyl-tRNA(Thr). ATP + L-Threonine + tRNA(Thr) <=> AMP + Diphosphate + L-Threonyl-tRNA(Thr) (R03663, EC 6.1.1.3). Catalysed by threonyl-tRNA synthetase: KocCE7_07030.
* L-Tryptophan => L-Tryptophanyl-tRNA(Trp). ATP + L-Tryptophan + tRNA(Trp) <=> AMP + Diphosphate + L-Tryptophanyl-tRNA(Trp) (R03664, EC 6.1.1.2). Catalysed by tryptophanyl-tRNA synthetase: trpS (KocCE7_09620).
* L-Valine => L-Valyl-tRNA(Val). ATP + L-Valine + tRNA(Val) <=> AMP + Diphosphate + L-Valyl-tRNA(Val) (R03665, EC 6.1.1.9). Catalysed by valyl-tRNA synthetase: valS (KocCE7_05650).
* L-Aspartate => L-Aspartyl-tRNA(Asp). tRNA(Asp) + L-Aspartate + ATP <=> L-Aspartyl-tRNA(Asp) + Diphosphate + AMP (R05577, EC 6.1.1.12). Catalysed by aspartyl-tRNA synthetase: aspS (KocCE7_06955).
* L-Glutamate => L-Glutamyl-tRNA(Glu). tRNA(Glu) + L-Glutamate + ATP <=> L-Glutamyl-tRNA(Glu) + Diphosphate + AMP (R05578, EC 6.1.1.17). Catalysed by glutamyl-tRNA synthetase: KocCE7_02530, KocCE7_05130.
* L-Serine => L-Seryl-tRNA(Sec). ATP + L-Serine + tRNA(Sec) <=> AMP + Diphosphate + L-Seryl-tRNA(Sec) (R08218, EC 6.1.1.11). Catalysed by seryl-tRNA synthetase: KocCE7_10405.
* L-Seryl-tRNA(Sec) => L-Selenocysteinyl-tRNA(Sec). L-Seryl-tRNA(Sec) + Selenophosphoric acid <=> L-Selenocysteinyl-tRNA(Sec) + Orthophosphate (R08219, EC 2.9.1.1). Catalysed by L-seryl-tRNA(Ser) seleniumtransferase: KocCE7_03920.

Other genes on the map:
* KocCE7_02985: tRNA-Trp [K14235]
